Nucleotide excision repair - Desulfuromonas soudanensis
KEGG pathway des03420
Organism: Desulfuromonas soudanensis (Prokaryotes > Bacteria > Thermodesulfobacteriota > Desulfuromonas)
Derived from the reference map by orthology, which does not show that the pathway is active here.
Class: Genetic Information Processing > Replication and repair

Nucleotide excision repair (NER) is a mechanism to recognize and repair bulky DNA damage caused by compounds, environmental carcinogens, and exposure to UV-light. In humans hereditary defects in the NER pathway are linked to at least three diseases: xeroderma pigmentosum (XP), Cockayne syndrome (CS), and trichothiodystrophy (TTD). The repair of damaged DNA involves at least 30 polypeptides within two different sub-pathways of NER known as transcription-coupled repair (TCR-NER) and global genome repair (GGR-NER). TCR refers to the expedited repair of lesions located in the actively transcribed strand of genes by RNA polymerase II (RNAP II). In GGR-NER the first step of damage recognition involves XPC-hHR23B complex together with XPE complex (in prokaryotes, uvrAB complex). The following steps of GGR-NER and TCR-NER are similar.

## Genes
- mfd (DSOUD_3175): transcription-repair coupling factor [K03723; EC 5.6.2.4]
- uvrA (DSOUD_0367): excinuclease ABC, A subunit [K03701]
- uvrB (DSOUD_0193): excinuclease ABC subunit B [K03702]
- uvrC (DSOUD_3070): excinuclease ABC subunit C [K03703]
- pcrA (DSOUD_0045): ATP-dependent DNA helicase PcrA [K03657; EC 5.6.2.4]
- rep (DSOUD_3096): ATP-dependent DNA helicase Rep [K03657; EC 5.6.2.4]
- polA (DSOUD_0577): DNA polymerase I [K02335; EC 2.7.7.7]
- ligA (DSOUD_2935): DNA ligase, NAD-dependent [K01972; EC 6.5.1.2]
- DSOUD_3244: NAD-dependent DNA ligase [K01972; EC 6.5.1.2]
